# RNA processing > pre-mRNA splicing > spliceosome-associated non-snRNP MOS4-associated complex (MAC) > recruitment to spliceosome

Organism: Oryza sativa ssp. indica
Source: MapMan bin assignment (PLAZA 5.0)

RNA processing > pre-mRNA splicing > spliceosome-associated non-snRNP MOS4-associated complex (MAC) > recruitment to spliceosome > arginine methyltransferase (PRMT5/CAU1) (1):
- OsR498G0202933800.01

Identifier: 16.2.5.3
Parent bin: RNA processing > pre-mRNA splicing > spliceosome-associated non-snRNP MOS4-associated complex (MAC)
Child terms with annotated genes: RNA processing > pre-mRNA splicing > spliceosome-associated non-snRNP MOS4-associated complex (MAC) > recruitment to spliceosome > arginine methyltransferase (PRMT5/CAU1) (1)
